# Migut.M01549 targets

Organism: Mimulus guttatus
Source: PlantRegMap
Method: promoter motif matches that lie in conserved elements or pass the FunTFBS conservation filter

Targets with a functional binding site (FunTFBS) (13):
Migut.A00111, Migut.A00828, Migut.B00472, Migut.E01777, Migut.F00774, Migut.F01994, Migut.F02033, Migut.G00739, Migut.K00820, Migut.M00424, Migut.N01137, Migut.N02537, Migut.O00077

Targets with a motif in a conserved element (339):
Migut.D00724 Migut.B01798 Migut.H02172 Migut.I00939 Migut.H01697 Migut.A01241 Migut.J01743 Migut.D02490 Migut.H00140 Migut.K00856 Migut.G00886 Migut.A01222 Migut.E01595 Migut.F01635 Migut.I00102 Migut.D00680 Migut.N02000 Migut.B01777 Migut.A01214 Migut.L01160 Migut.N01051 Migut.D02270 Migut.N01655 Migut.A01238 Migut.F00713
Migut.D00460 Migut.C00918 Migut.E01586 Migut.G00892 Migut.N00759 Migut.E01279 Migut.L01945 Migut.M00299 Migut.E00568 Migut.H01844 Migut.J00620 Migut.N00448 Migut.K00083 Migut.H00697 Migut.G00660 Migut.N02686 Migut.D00861 Migut.A01219 Migut.N00287 Migut.E01381 Migut.O00597 Migut.B00362 Migut.B01731 Migut.C00303 Migut.H00785
Migut.I01013 Migut.N01829 Migut.M01117 Migut.G00594 Migut.G00600 Migut.E01138 Migut.N00525 Migut.E00306 Migut.I00696 Migut.G00131 Migut.A00608 Migut.A00986 Migut.N01946 Migut.L01484 Migut.C00307 Migut.N01444 Migut.F00227 Migut.J00896 Migut.N01128 Migut.M01738 Migut.L00290 Migut.A00146 Migut.F01956 Migut.B00288 Migut.N02392
Migut.H01333 Migut.K00944 Migut.C00309 Migut.K00054 Migut.B01241 Migut.D00012 Migut.C00515 Migut.K00755 Migut.A00846 Migut.A01143 Migut.C00905 Migut.F00366 Migut.O00125 Migut.I00751 Migut.N00239 Migut.B00613 Migut.G00630 Migut.J01580 Migut.C00300 Migut.H02494 Migut.H01976 Migut.D01021 Migut.L00759 Migut.G00422 Migut.K00366
Migut.H00447 Migut.F00943 Migut.G00123 Migut.M00448 Migut.N01256 Migut.K00652 Migut.L00182 Migut.D00107 Migut.K00687 Migut.F01855 Migut.J00849 Migut.N00911 Migut.F02100 Migut.A01225 Migut.K00074 Migut.A00258 Migut.O00304 Migut.F01715 Migut.D01330 Migut.A01224 Migut.M00421 Migut.M01171 Migut.N00268 Migut.F00425 Migut.D02272
Migut.B00196 Migut.G00121 Migut.N01311 Migut.A01183 Migut.C01106 Migut.D02022 Migut.B00503 Migut.E00408 Migut.F00268 Migut.A01220 Migut.L00049 Migut.G00895 Migut.F00697 Migut.M00391 Migut.M01621 Migut.L01639 Migut.H00666 Migut.D02478 Migut.B01438 Migut.B01666 Migut.E00492 Migut.L01877 Migut.M01326 Migut.J00373 Migut.G00512
Migut.B00651 Migut.K00439 Migut.F00870 Migut.J00705 Migut.D02118 Migut.H00042 Migut.J00343 Migut.D00355 Migut.L01653 Migut.E00331 Migut.H02238 Migut.G00913 Migut.I00749 Migut.K01232 Migut.A01185 Migut.L01232 Migut.N02243 Migut.H01026 Migut.C01010 Migut.K00156 Migut.A00199 Migut.F00313 Migut.K01277 Migut.L01717 Migut.I00225
Migut.F00694 Migut.H00174 Migut.D01886 Migut.F01000 Migut.H01992 Migut.B00083 Migut.H00379 Migut.H01260 Migut.N00318 Migut.H00901 Migut.L01512 Migut.M01507 Migut.A00095 Migut.I00196 Migut.E00183 Migut.K01163 Migut.F00619 Migut.L01166 Migut.N01484 Migut.E00186 Migut.N01279 Migut.G00499 Migut.K00833 Migut.H01387 Migut.G00909
Migut.J01839 Migut.N02042 Migut.K00095 Migut.D00828 Migut.C00959 Migut.H01132 Migut.I01052 Migut.H00478 Migut.B00030 Migut.J00706 Migut.N03258 Migut.J00640 Migut.A01221 Migut.N02533 Migut.G01331 Migut.K01228 Migut.D02269 Migut.D00577 Migut.H01949 Migut.J00908 Migut.H02151 Migut.L01943 Migut.D02248 Migut.G00086 Migut.H00059
Migut.H00289 Migut.A01240 Migut.D00013 Migut.B01067 Migut.E00879 Migut.N02199 Migut.E01788 Migut.D01379 Migut.H00310 Migut.L01831 Migut.G00914 Migut.F00567 Migut.D01778 Migut.B01575 Migut.H00677 Migut.M00397 Migut.K00578 Migut.N02242 Migut.F00093 Migut.A01197 Migut.D01942 Migut.O00224 Migut.B01482 Migut.I00362 Migut.N01803
Migut.M00874 Migut.A01195 Migut.B01139 Migut.D01527 Migut.H01996 Migut.E00862 Migut.I00377 Migut.D01138 Migut.A00585 Migut.C01307 Migut.L01815 Migut.O00210 Migut.K01280 Migut.I00782 Migut.H00156 Migut.C00796 Migut.K00552 Migut.G00268 Migut.G00555 Migut.C00304 Migut.H00410 Migut.E00719 Migut.D00381 Migut.D02302 Migut.J00430
Migut.A01231 Migut.H00465 Migut.G00354 Migut.H00192 Migut.K01169 Migut.N00669 Migut.E00279 Migut.D01859 Migut.D02545 Migut.D02156 Migut.D01400 Migut.M01670 Migut.H01400 Migut.H01223 Migut.F00719 Migut.J00863 Migut.D02586 Migut.A00151 Migut.K01283 Migut.H00990 Migut.A00300 Migut.D01269 Migut.B01705 Migut.N00643 Migut.G00339
Migut.C00632 Migut.K00071 Migut.F00599 Migut.E01469 Migut.N02620 Migut.H01210 Migut.F00716 Migut.C01153 Migut.I00779 Migut.M01530 Migut.A01227 Migut.J00525 Migut.A01230 Migut.A01236 Migut.C00987 Migut.D00811 Migut.F01594 Migut.G00953 Migut.N01269 Migut.E01441 Migut.E00686 Migut.N01612 Migut.J01504 Migut.B01318 Migut.F01473
Migut.F00876 Migut.L00051 Migut.F00877 Migut.B01510 Migut.I00380 Migut.J01306 Migut.C00059 Migut.A01228 Migut.F01759 Migut.L00112 Migut.D02083 Migut.G00242 Migut.E01014 Migut.E00821
